MapMan bin: RNA biosynthesis > transcriptional regulation > transcription factor (SAP)
Species: Arabidopsis thaliana
Database: MapMan bin assignment (PLAZA 5.0)
Identifier: 15.5.46
Parent bin: RNA biosynthesis > transcriptional regulation

Genes assigned to this bin (1):
- SAP (Transducin/WD40 repeat-like superfamily protein)
